Peptidoglycan biosynthesis in Halarsenatibacter silvermanii

Class: Cell wall biogenesis. Proteins placed by automatic annotation (unreviewed entries).

Member: D-alanine--D-alanine ligase (EC 6.3.2.4). Genes: ddl (SAMN04488692_10448, A0A1G9JPL6)
  2 D-alanine + ATP = D-alanyl-D-alanine + ADP + phosphate + H(+) [RHEA:11224]
Member: UDP-N-acetylmuramate dehydrogenase (EC 1.3.1.98). Genes: murB (SAMN04488692_10157, A0A1G9GZK8)
  UDP-N-acetyl-alpha-D-muramate + NADP(+) = UDP-N-acetyl-3-O-(1-carboxyvinyl)-alpha-D-glucosamine + NADPH + H(+) [RHEA:12248]
Member: UDP-N-acetylmuramoyl-L-alanine--D-glutamate ligase (EC 6.3.2.9). Genes: murD (SAMN04488692_10440, A0A1G9JNB8)
  UDP-N-acetyl-alpha-D-muramoyl-L-alanine + D-glutamate + ATP = UDP-N-acetyl-alpha-D-muramoyl-L-alanyl-D-glutamate + ADP + phosphate + H(+) [RHEA:16429]
Member: UDP-N-acetylglucosamine 1-carboxyvinyltransferase (EC 2.5.1.7). Genes: murA (SAMN04488692_10237, A0A1G9HV03)
  phosphoenolpyruvate + UDP-N-acetyl-alpha-D-glucosamine = UDP-N-acetyl-3-O-(1-carboxyvinyl)-alpha-D-glucosamine + phosphate [RHEA:18681]
Member: UDP-N-acetylmuramate--L-alanine ligase (EC 6.3.2.8). Genes: murC (SAMN04488692_10437, A0A1G9JN65)
  UDP-N-acetyl-alpha-D-muramate + L-alanine + ATP = UDP-N-acetyl-alpha-D-muramoyl-L-alanine + ADP + phosphate + H(+) [RHEA:23372]
Member: UDP-N-acetylmuramoyl-L-alanyl-D-glutamate--2,6-diaminopimelate ligase (EC 6.3.2.13). Genes: murE (SAMN04488692_10443, A0A1G9JMZ0)
  UDP-N-acetyl-alpha-D-muramoyl-L-alanyl-D-glutamate + meso-2,6-diaminopimelate + ATP = UDP-N-acetyl-alpha-D-muramoyl-L-alanyl-gamma-D-glutamyl-meso-2,6-diaminopimelate + ADP + phosphate + H(+) [RHEA:23676]
Member: peptidoglycan glycosyltransferase (EC 2.4.99.28). Genes: SAMN04488692_104150 (A0A1G9K1T2)
  [GlcNAc-(1->4)-Mur2Ac(oyl-L-Ala-gamma-D-Glu-L-Lys-D-Ala-D-Ala)](n)-di-trans,octa-cis-undecaprenyl diphosphate + beta-D-GlcNAc-(1->4)-Mur2Ac(oyl-L-Ala-gamma-D-Glu-L-Lys-D-Ala-D-Ala)-di-trans,octa-cis-undecaprenyl diphosphate = [GlcNAc-(1->4)-Mur2Ac(oyl-L-Ala-gamma-D-Glu-L-Lys-D-Ala-D-Ala)](n+1)-di-trans,octa-cis-undecaprenyl diphosphate + di-trans,octa-cis-undecaprenyl diphosphate + H(+) [RHEA:23708]
Member: UDP-N-acetylmuramoyl-tripeptide--D-alanyl-D-alanine ligase (EC 6.3.2.10). Genes: murF (SAMN04488692_10442, A0A1G9JN66)
  D-alanyl-D-alanine + UDP-N-acetyl-alpha-D-muramoyl-L-alanyl-gamma-D-glutamyl-meso-2,6-diaminopimelate + ATP = UDP-N-acetyl-alpha-D-muramoyl-L-alanyl-gamma-D-glutamyl-meso-2,6-diaminopimeloyl-D-alanyl-D-alanine + ADP + phosphate + H(+) [RHEA:28374]
Member: phospho-N-acetylmuramoyl-pentapeptide-transferase (EC 2.7.8.13). Genes: mraY (SAMN04488692_10441, A0A1G9JN14)
  UDP-N-acetyl-alpha-D-muramoyl-L-alanyl-gamma-D-glutamyl-meso-2,6-diaminopimeloyl-D-alanyl-D-alanine + di-trans,octa-cis-undecaprenyl phosphate = di-trans,octa-cis-undecaprenyl diphospho-N-acetyl-alpha-D-muramoyl-L-alanyl-D-glutamyl-meso-2,6-diaminopimeloyl-D-alanyl-D-alanine + UMP [RHEA:28386]
Member: undecaprenyldiphospho-muramoylpentapeptide beta-N-acetylglucosaminyltransferase (EC 2.4.1.227). Genes: murG (SAMN04488692_10438, A0A1G9JMF9)
  di-trans,octa-cis-undecaprenyl diphospho-N-acetyl-alpha-D-muramoyl-L-alanyl-D-glutamyl-meso-2,6-diaminopimeloyl-D-alanyl-D-alanine + UDP-N-acetyl-alpha-D-glucosamine = di-trans,octa-cis-undecaprenyl diphospho-[N-acetyl-alpha-D-glucosaminyl-(1->4)]-N-acetyl-alpha-D-muramoyl-L-alanyl-D-glutamyl-meso-2,6-diaminopimeloyl-D-alanyl-D-alanine + UDP + H(+) [RHEA:31227]
Other members. Genes: SAMN04488692_10198 (A0A1G9H5W6), SAMN04488692_10564 (A0A1G9KP09), SAMN04488692_11638 (A0A1G9QD93)
